Pyrimidine metabolism in Sutterella sp. CAG:521 (metagenomic species pangenome msp_0675)
Subsystem of Gut microbiome atlas model msp_0675, a genome-scale metabolic model of Sutterella sp. CAG:521 (metagenomic species pangenome msp_0675). It holds 33 reactions.
The model file names no subsystems; reactions are grouped by the subsystem or pathway that their identifiers have in BiGG, VMH, KEGG or MetaCyc, so a group may be only a fragment of its pathway.

1. rxn00107, EC 2.7.4.6
   ATP + 2'-Deoxy-5-hydroxymethylcytidine-5'-diphosphate <-> ADP + 2'-Deoxy-5-hydroxymethylcytidine-5'-triphosphate  (cytosol)

2. ATP:nucleoside-diphosphate phosphatransferase, EC 2.7.4.6
   ATP + UDP <-> ADP + UTP  (cytosol)

3. UTP:ammonia ligase(ADP-forming), EC 6.3.4.2
   ATP + NH3 + UTP <-> ADP + Phosphate + CTP + 2 H+  (cytosol)

4. ATP:nucleoside-diphosphate phosphatransferase, EC 2.7.4.6
   ATP + CDP <-> ADP + CTP  (cytosol)

5. UTP:ammonia ligase(ADP-forming), EC 6.3.4.2
   H2O + ATP + L-Glutamine + UTP -> ADP + Phosphate + L-Glutamate + CTP + 2 H+  (cytosol)

6. Ribonucleotide reductase: UTP, EC 1.17.4.2
   UTP + trdrd -> H2O + dUTP + trdox  (cytosol)

7. dUTP nucleotidohydrolase, EC 3.6.1.19, 3.6.1.23
   H2O + dUTP -> PPi + dUMP  (cytosol)

8. ATP:dTMP phosphotransferase, EC 2.7.4.4, 2.7.4.9
   ATP + dUMP <-> ADP + dUDP  (cytosol)

9. ATP:nucleoside-diphosphate phosphatransferase, EC 2.7.4.6
   ATP + dUDP <-> ADP + dUTP  (cytosol)

10. 5'-nucleotidase (dUMP), EC 3.1.3.5, 3.1.3.5
   H2O + dUMP -> Phosphate + H+ + Deoxyuridine  (cytosol)

11. ATP:deoxyuridine 5'-phosphotransferase, EC 2.7.1.21
   ATP + Deoxyuridine -> ADP + dUMP  (cytosol)

12. deoxyuridine:orthophosphate 2-deoxy-D-ribosyltransferase, EC 2.4.2.1, 2.4.2.4, 2.4.2.23, 2.4.2.2
   Phosphate + H+ + Deoxyuridine <-> Uracil + deoxyribose-1-phosphate  (cytosol)

13. UMP:pyrophosphate phosphoribosyltransferase, EC 2.4.2.9
   Uracil + PRPP -> PPi + UMP  (cytosol)

14. ATP:nucleoside-phosphate phosphotransferase, EC 2.7.4.4, 2.7.4.14, 2.7.4.22, 2.7.4.-
   ATP + UMP <-> ADP + UDP  (cytosol)

15. Uridine 5'-monophosphate phosphohydrolase, EC 3.1.3.5, 3.1.3.5
   H2O + UMP -> Phosphate + H+ + Uridine  (cytosol)

16. ATP:uridine 5'-phosphotransferase, EC 2.7.1.48
   ATP + Uridine -> ADP + UMP  (cytosol)

17. Orotidine-5'-phosphate carboxy-lyase, EC 4.1.1.23
   H+ + Orotidylic acid <-> CO2 + UMP  (cytosol)

18. Cytidine-5'-monophosphate phosphohydrolase, EC 3.1.3.5, 3.1.3.5
   H2O + CMP -> Phosphate + H+ + Cytidine  (cytosol)

19. ATP:cytidine 5'-phosphotransferase, EC 2.7.1.48
   ATP + Cytidine -> ADP + CMP  (cytosol)

20. ATP:CMP phosphotransferase, EC 2.7.4.14
   ATP + CMP <-> ADP + CDP  (cytosol)

21. Cytosine aminohydrolase, EC 3.5.4.1
   H2O + H+ + Cytosine -> NH3 + Uracil  (cytosol)

22. Carbamoyl-phosphate:L-aspartate carbamoyltransferase, EC 2.1.3.2
   L-Aspartate + Carbamoylphosphate -> Phosphate + 2 H+ + N-Carbamoyl-L-aspartate  (cytosol)

23. (S)-Dihydroorotate amidohydrolase, EC 3.5.2.3
   H2O + S-Dihydroorotate <-> H+ + N-Carbamoyl-L-aspartate  (cytosol)

24. 5-Methylcytosine aminohydrolase, EC 3.5.4.1
   H2O + H+ + 5-Methylcytosine -> NH3 + Thymine  (cytosol)

25. ATP:dTMP phosphotransferase, EC 2.7.4.12, 2.7.4.9
   ATP + dTMP <-> ADP + dTDP  (cytosol)

26. 5,6-Dihydrouracil amidohydrolase, EC 3.5.2.2
   H2O + Hydrouracil -> H+ + 3-Ureidopropanoate  (cytosol)

27. N-Carbamoyl-beta-alanine amidohydrolase, EC 3.5.1.6
   H2O + 2 H+ + 3-Ureidopropanoate -> CO2 + NH3 + beta-Alanine  (cytosol)

28. 5,6-Dihydrothymine amidohydrolase, EC 3.5.2.2
   H2O + Dihydrothymine -> H+ + 3-Ureidoisobutyrate  (cytosol)

29. 3-Ureidoisobutyrate amidohydrolase, EC 3.5.1.6
   H2O + 2 H+ + 3-Ureidoisobutyrate -> CO2 + NH3 + 3-Aminoisobutanoate  (cytosol)

30. TRDR, EC 1.6.4.5, 1.8.1.9
   NADP + trdrd -> NADPH + H+ + trdox  (cytosol)

31. 2'-Deoxyuridine 5'-diphosphate:oxidized-thioredoxin, EC 1.17.4.1
   UDP + trdrd -> H2O + dUDP + trdox  (cytosol)

32. (S)-dihydroorotate:quinone oxidoreductase, EC 1.3.5.2
   S-Dihydroorotate + Chinone -> Orotate + Quinol  (cytosol)

33. Orotidine-5'-phosphate:pyrophosphate phosphoribosyltransferase, EC 2.4.2.10
   PRPP + Orotate -> PPi + Orotidylic acid  (cytosol)